AGORA2 Oceanobacillus caeni HM6: Cell wall biosynthesis
Organism: Oceanobacillus caeni HM6
37 reactions and 23 genes.
Reactions are grouped by the subsystem they have in other AGORA2 strains.

- N-Acetyl-beta-D-mannosaminyl-1,4-N-acetyl-D- glucosaminyldiphosphoundecaprenol + 45 CDPglycerol ⇌ 45 CMP + 45 H+ + Prenol-45n teichoic acid in the cytoplasm. CDP-glycerol polyglycerophosphate glycerophosphotransferase, encoded by (AFL42_RS17665 or AFL42_RS12545) and unknown gene. MetaNetX MNXR28650.
- 45 D-alanine + 45 ATP + Prenol-45n teichoic acid → 45 AMP + 45 H2O + 45 Diphosphate + Prenol-45n teichoic acid-alanine substituted in the cytoplasm. D-alanine-polyphosphoribitol ligase, no gene assigned. MetaNetX MNXR28649.
- Peptidoglycan polymer (n-1 subunits) + Prenol-45n teichoic acid-alanine substituted ⇌ glycerol teichoic acid (n=45), linked, D-ala substituted + Undecaprenyl phosphate in the cytoplasm. Teichoic acid D-alanine substituted export, encoded by AFL42_RS07735 and AFL42_RS07740. MetaNetX MNXR28654.
- UDP-N-acetyl-alpha-D-glucosamine(2-) + Undecaprenyl phosphate → UMP + Undecaprenyl diphospho N-acetyl-glucosamine in the cytoplasm. UDP-N-acetylglucosamine:undecaprenylphosphate N-acetylglucosamine -1-phosphate transferase (EC 2.7.8.33), encoded by AFL42_RS12535 or AFL42_RS12560. MetaNetX MNXR81467.
- H2O + 30 UDP-N-acetyl-D-galactosamine(2-) + 30 UDPglucose ⇌ minor teichoic acid (acetylgalactosamine glucose phosphate, n=30) + 30 UDP + 30 UMP in the cytoplasm. Minor teichoic acid synthesis (n=30), no gene assigned. MetaNetX MNXR84311.
- UDP-N-acetylmuramoyl-L-alanyl-gamma-D-glutamyl-L-lysyl-D-alanyl-D-alanine + Undecaprenyl phosphate → Undecaprenyl-diphospho-N-acetylmuramoyl-L-alanyl-gamma-D-glutamyl-L-lysyl-D-alanyl-D-alanine + UMP in the cytoplasm. phospho-N-acetylmuramoyl-pentapeptide-transferase (gamma-glutamate) (EC 2.7.8.13), encoded by AFL42_RS03970. MetaNetX MNXR55822.
- Undecaprenyl phosphate + UDP-N-acetylmuramoyl-L-alanyl-D-glutamyl-meso-2,6-diaminopimeloyl-D-alanyl-D-alanine → Undecaprenyl-diphospho-N-acetylmuramoyl-L-alanyl-D-glutamyl-meso-2,6-diaminopimeloyl-D-alanyl-D-alanine + UMP in the cytoplasm. phospho-N-acetylmuramoyl-pentapeptide-transferase (meso-2,6-diaminopimelate) (EC 2.7.8.13), encoded by AFL42_RS03970. MetaNetX MNXR4101.
- UDP-N-acetyl-alpha-D-glucosamine(2-) + Undecaprenyl-diphospho-N-acetylmuramoyl-L-alanyl-D-glutamyl-meso-2,6-diaminopimeloyl-D-alanyl-D-alanine → H+ + Undecaprenyl-diphospho-N-acetylmuramoyl-(N-acetylglucosamine)-L-ala-D-glu-meso-2,6-diaminopimeloyl-D-ala-D-ala + UDP in the cytoplasm. UDP-N-acetylglucosamine-N-acetylmuramyl-(pentapeptide)pyrophosphoryl-undecaprenol N-acetylglucosamine transferase (EC 2.4.1.227), no gene assigned. MetaNetX MNXR55985.
- ATP + Ammonium + Undecaprenyl-diphospho-N-acetylmuramoyl-(N-acetylglucosamine)-L-ala-D-glu-meso-2,6-diaminopimeloyl-D-ala-D-ala → ADP + H+ + phosphate + Undecaprenyl-diphospho-N-acetylmuramoyl-(N-acetylglucosamine)-L-alanyl-D-glutaminyl-meso-2,6-diaminopimeloyl-D-alanyl-D-alanine in the cytoplasm. glutamine synthetase (uaagmda) (EC 6.3.1.2), encoded by AFL42_RS12755. MetaNetX MNXR83021.
- Peptidoglycan polymer (n-1 subunits) + H+ + Undecaprenyl-diphospho-N-acetylmuramoyl-(N-acetylglucosamine)-L-ala-D-glu-meso-2,6-diaminopimeloyl-D-ala-D-ala → Peptidoglycan polymer (n subunits) + CO2 + Undecaprenyl diphosphate in the cytoplasm. Peptidoglycan subunit synthesis, encoded by AFL42_RS12080 or AFL42_RS00310 or AFL42_RS13040. MetaNetX MNXR67415.
- H2O + Undecaprenyl diphosphate → H+ + phosphate + Undecaprenyl phosphate in the cytoplasm. undecaprenyl-diphosphatase (EC 3.6.1.27), encoded by AFL42_RS12095 or AFL42_RS00160. MetaNetX MNXR55989.
- Peptidoglycan polymer (n-1 subunits) + Prenol-45n teichoic acid-glucose substituted ⇌ glycerol teichoic acid (n=45), linked, glucose substituted + Undecaprenyl phosphate in the cytoplasm. Teichoic acid glucose substituted export, encoded by AFL42_RS07735 and AFL42_RS07740. MetaNetX MNXR28653.
- Peptidoglycan polymer (n-1 subunits) + Prenol-45n teichoic acid ⇌ glycerol teichoic acid (n=45), linked, unsubstituted + Undecaprenyl phosphate in the cytoplasm. Teichoic acid unsubstituted export, encoded by AFL42_RS07740 and AFL42_RS07735. MetaNetX MNXR28652.
- Prenol-45n teichoic acid + 45 UDPglucose ⇌ 45 H+ + Prenol-45n teichoic acid-glucose substituted + 45 UDP in the cytoplasm. Polyglycerol-phosphate alpha-glucosyltransferase, no gene assigned. MetaNetX MNXR80491.
- Acetyl-CoA + D-Glucosamine 1-phosphate → N-Acetyl-D-glucosamine 1-phosphate + CoA + H+ in the cytoplasm. glucosamine-1-phosphate N-acetyltransferase (EC 2.3.1.157), encoded by AFL42_RS08500 and AFL42_RS08500. MetaNetX MNXR2417.
- ATP + Ammonium + Undecaprenyl-diphospho-N-acetylmuramoyl-(N-acetylglucosamine)-L-alanyl-D-glutamyl-L-lysyl-D-alanyl-D-alanine → ADP + H+ + phosphate + Undecaprenyl-diphospho-N-acetylmuramoyl-(N-acetylglucosamine)-L-alanyl-D-glutaminyl-L-lysyl-D-alanyl-D-alanine in the cytoplasm. glutamine synthetase (uaaAgld) (EC 6.3.1.2), encoded by AFL42_RS12755. MetaNetX MNXR83019.
- ATP + Ammonium + Undecaprenyl-diphospho-N-acetylmuramoyl-(N-acetylglucosamine)-L-alanyl-gamma-D-glutamyl-L-lysyl-D-alanyl-D-alanine → ADP + H+ + phosphate + Undecaprenyl-diphospho-N-acetylmuramoyl-(N-acetylglucosamine)-L-alanyl-D-isoglutaminyl-L-lysyl-D-alanyl-D-alanine in the cytoplasm. glutamine synthetase (uaaGgla) (EC 6.3.1.2), encoded by AFL42_RS12755. MetaNetX MNXR83020.
- Glycerol 3-phosphate + fa6coa,Iso-C16:0 CoA Isohexadecanoyl-CoA ⇌ 1-hexadecanoyl-sn-glycerol 3-phosphate + CoA in the cytoplasm. Hexadecanoyl(palmitoyl)-glycerol-3-phosphate O-acyltransferase, encoded by AFL42_RS03725 and AFL42_RS16975. MetaNetX MNXR80496.
- D-Glucosamine 1-phosphate ⇌ D-Glucosamine 6-phosphate in the cytoplasm. phosphoglucosamine mutase (EC 5.4.2.10), encoded by AFL42_RS13210. MetaNetX MNXR4183.
- Glycerol 3-phosphate + Stearoyl-CoA (n-C18:0CoA) → 1-octadecanoyl-sn-glycerol 3-phosphate + CoA in the cytoplasm. Stearoyl-glycerol-3-phosphate O-acyltransferase, encoded by AFL42_RS03725 and AFL42_RS16975. MetaNetX MNXR92341.
- Glycerol 3-phosphate + Tetradecanoyl-CoA (n-C14:0CoA) ⇌ 1-tetradecanoyl-sn-glycerol 3-phosphate + CoA in the cytoplasm. Tetradecanoyl-CoA(myristoyl)-glycerol-3-phosphate O-acyltransferase, encoded by AFL42_RS16975 and AFL42_RS03725. MetaNetX MNXR28660.
- dTDP-4-dehydro-6-deoxy-alpha-D-glucose(2-) → dTDP-4-dehydro-6-deoxy-L-mannose(2-) in the cytoplasm. DTDP-4-Dehydrorhamnose 3, 5-Epimerase (EC 5.1.3.13), encoded by AFL42_RS07695. MetaNetX MNXR74752.
- Myristoyllipoteichoic acid (n=24), linked, unsubstituted + 24 UDP-N-acetyl-alpha-D-glucosamine(2-) ⇌ 24 H+ + Myristoyllipoteichoic acid (n=24), linked, N-acetyl-D-glucosamine + 24 UDP in the cytoplasm. myristoyl-lipoteichoic acid synthesis (n=24), linked, N-acetylglucosamine substituted (EC 2.7.8.-), encoded by AFL42_RS12560 or AFL42_RS12535. MetaNetX MNXR67455.
- Palmitoyllipoteichoic acid (n=24), linked, unsubstituted + 24 UDP-N-acetyl-alpha-D-glucosamine(2-) ⇌ 24 H+ + Palmitoyllipoteichoic acid (n=24), linked, N-acetyl-D-glucosamine + 24 UDP in the cytoplasm. palmitoyl-lipoteichoic acid synthesis (n=24), linked, N-acetylglucosamine substituted (EC 2.7.8.-), encoded by AFL42_RS12560 or AFL42_RS12535. MetaNetX MNXR67454.
- Stearoyllipoteichoic acid (n=24), linked, unsubstituted + 24 UDP-N-acetyl-alpha-D-glucosamine(2-) ⇌ 24 H+ + Stearoyllipoteichoic acid (n=24), linked, N-acetyl-D-glucosamine + 24 UDP in the cytoplasm. stearoyl-lipoteichoic acid synthesis (n=24), linked, N-acetylglucosamine substituted (EC 2.7.8.-), encoded by AFL42_RS12535 or AFL42_RS12560. MetaNetX MNXR67456.
- Anteisopentadecanoyllipoteichoic acid (n=24), linked, unsubstituted + 24 UDP-N-acetyl-alpha-D-glucosamine(2-) ⇌ Anteisopentadecanoyllipoteichoic acid (n=24), linked, N-acetyl-D-glucosamine + 24 H+ + 24 UDP in the cytoplasm. anteisopentadecanoyl-lipoteichoic acid synthesis (n=24), linked, N-acetylglucosamine substituted (EC 2.7.8.-), encoded by AFL42_RS12535 or AFL42_RS12560. MetaNetX MNXR67461.
- Anteisoheptadecanoyllipoteichoic acid (n=24), linked, unsubstituted + 24 UDP-N-acetyl-alpha-D-glucosamine(2-) ⇌ Anteisoheptadecanoyllipoteichoic acid (n=24), linked, N-acetyl-D-glucosamine + 24 H+ + 24 UDP in the cytoplasm. anteisoheptadecanoyl-lipoteichoic acid synthesis (n=24), linked, N-acetylglucosamine substituted (EC 2.7.8.-), encoded by AFL42_RS12535 or AFL42_RS12560. MetaNetX MNXR67458.
- Isotetradecanoyllipoteichoic acid (n=24), linked, unsubstituted + 24 UDP-N-acetyl-alpha-D-glucosamine(2-) ⇌ 24 H+ + Isotetradecanoyllipoteichoic acid (n=24), linked, N-acetyl-D-glucosamine + 24 UDP in the cytoplasm. isotetradecanoyl-lipoteichoic acid synthesis (n=24), linked, N-acetylglucosamine substituted (EC 2.7.8.-), encoded by AFL42_RS12560 or AFL42_RS12535. MetaNetX MNXR67459.
- Isopentadecanoyllipoteichoic acid (n=24), linked, unsubstituted + 24 UDP-N-acetyl-alpha-D-glucosamine(2-) ⇌ 24 H+ + Isopentadecanoyllipoteichoic acid (n=24), linked, N-acetyl-D-glucosamine + 24 UDP in the cytoplasm. isopentadecanoyl-lipoteichoic acid synthesis (n=24), linked, N-acetylglucosamine substituted (EC 2.7.8.-), encoded by AFL42_RS12560 or AFL42_RS12535. MetaNetX MNXR67460.
- Isohexadecanoyllipoteichoic acid (n=24), linked, unsubstituted + 24 UDP-N-acetyl-alpha-D-glucosamine(2-) ⇌ 24 H+ + Isohexadecanoyllipoteichoic acid (n=24), linked, N-acetyl-D-glucosamine + 24 UDP in the cytoplasm. isohexadecanoyl-lipoteichoic acid synthesis (n=24), linked, N-acetylglucosamine substituted (EC 2.7.8.-), encoded by AFL42_RS12560 or AFL42_RS12535. MetaNetX MNXR67462.
- Isoheptadecanoyllipoteichoic acid (n=24), linked, unsubstituted + 24 UDP-N-acetyl-alpha-D-glucosamine(2-) ⇌ 24 H+ + Isoheptadecanoyllipoteichoic acid (n=24), linked, N-acetyl-D-glucosamine + 24 UDP in the cytoplasm. isoheptadecanoyl-lipoteichoic acid synthesis (n=24), linked, N-acetylglucosamine substituted (EC 2.7.8.-), encoded by AFL42_RS12560 or AFL42_RS12535. MetaNetX MNXR67457.
- H+ + NADPH + UDP-N-acetyl-3-O-(1-carboxyvinyl)-D-glucosamine → NADP+ + UDP-N-acetylmuramate in the cytoplasm. UDP-N-acetylenolpyruvoylglucosamine reductase (EC 1.1.1.158), encoded by AFL42_RS03105. MetaNetX MNXR55988.
- L-alanine + ATP + UDP-N-acetylmuramate → ADP + H+ + phosphate + UDP-N-acetylmuramoyl-L-alanine in the cytoplasm. UDP-N-acetylmuramoyl-L-alanine synthetase (EC 6.3.2.8), encoded by AFL42_RS05075. MetaNetX MNXR55986.
- ATP + D-Glutamate + UDP-N-acetylmuramoyl-L-alanine → ADP + H+ + phosphate + UDP-N-acetylmuramoyl-L-alanyl-D-glutamate in the cytoplasm. UDP-N-acetylmuramoyl-L-alanyl-D-glutamate synthetase (EC 6.3.2.9), no gene assigned. MetaNetX MNXR5205.
- meso-2,6-Diaminoheptanedioate + ATP + UDP-N-acetylmuramoyl-L-alanyl-D-glutamate → ADP + H+ + phosphate + UDP-N-acetylmuramoyl-L-alanyl-D-gamma-glutamyl-meso-2,6-diaminopimelate in the cytoplasm. UDP-N-acetylmuramoyl-L-alanyl-D-glutamyl-meso-2,6-diaminopimelate synthetase (EC 6.3.2.13), encoded by AFL42_RS03980. MetaNetX MNXR5186.
- D-Alanyl-D-alanine + ATP + UDP-N-acetylmuramoyl-L-alanyl-D-gamma-glutamyl-meso-2,6-diaminopimelate → ADP + H+ + phosphate + UDP-N-acetylmuramoyl-L-alanyl-D-glutamyl-meso-2,6-diaminopimeloyl-D-alanyl-D-alanine in the cytoplasm. UDP-N-acetylmuramoyl-L-alanyl-D-glutamyl-meso-2,6-diaminopimeloyl-D-alanyl-D-alanine synthetase (EC 6.3.2.15), no gene assigned. MetaNetX MNXR5251.
- Farnesyl diphosphate + 8 Isopentenyl diphosphate → 8 Diphosphate + Undecaprenyl diphosphate in the cytoplasm. Undecaprenyl diphosphate synthase (EC 2.5.1.31), encoded by AFL42_RS04495 or AFL42_RS12280. MetaNetX MNXR55990.

Genes: AFL42_RS12535, AFL42_RS12560, AFL42_RS17665, AFL42_RS12545, AFL42_RS08500, AFL42_RS12755, AFL42_RS03725, AFL42_RS16975, AFL42_RS03970, AFL42_RS12080, AFL42_RS00310, AFL42_RS13040, AFL42_RS13210, AFL42_RS07695, AFL42_RS07735, AFL42_RS07740, AFL42_RS03980, AFL42_RS05075, AFL42_RS03105, AFL42_RS12095, AFL42_RS00160, AFL42_RS04495, AFL42_RS12280